Organism: Zea mays
Source: MapMan bin assignment (PLAZA 5.0)

Phosphodiesterase (1):
LOC100383136

Component peptidase (1):
- LOC100383072 (DNA-dependent metalloprotease WSS1)

MapMan bin: DNA damage response > DNA-protein crosslink (DPC) repair
Identifier: 14.10
Parent bin: DNA damage response
Child terms with annotated genes: DNA damage response > DNA-protein crosslink (DPC) repair > tyrosyl-DNA phosphodiesterase (TDP1) (1); DNA damage response > DNA-protein crosslink (DPC) repair > protein component peptidase (WSS1a) (1)
